RNA biosynthesis > RNA polymerase II-dependent transcription > transcription termination
Spirodela polyrhiza, MapMan bin assignment (PLAZA 5.0)

Identifier: 15.3.6
Parent bin: RNA biosynthesis > RNA polymerase II-dependent transcription
Child terms with annotated genes: RNA biosynthesis > RNA polymerase II-dependent transcription > transcription termination > helicase (SEN1) (2); RNA biosynthesis > RNA polymerase II-dependent transcription > transcription termination > R-loop removal (8)

RNA biosynthesis > RNA polymerase II-dependent transcription > transcription termination > helicase (SEN1) (2):
Spipo10G0002100, Spipo10G0002200

RNA biosynthesis > RNA polymerase II-dependent transcription > transcription termination > R-loop removal (8):
Spipo0G0041800, Spipo12G0064200, Spipo13G0030300, Spipo1G0015600, Spipo21G0003100, Spipo24G0019800, Spipo3G0092700, Spipo8G0029600
